XMP biosynthesis via de novo pathway in Pajaroellobacter abortibovis

Class: Purine metabolism. Proteins placed by automatic annotation (unreviewed entries).

Sub-pathway: XMP from IMP
Step 1 of 1: IMP dehydrogenase (EC 1.1.1.205). Genes: guaB (BCY86_05870, A0A1L6MZF8)
  IMP + NAD(+) + H2O = XMP + NADH + H(+) [RHEA:11708]
